Organism: Ascochyta rabiei. Proteins placed by automatic annotation (unreviewed entries).

Sub-pathway: (S)-3-hydroxy-3-methylglutaryl-CoA from 3-isovaleryl-CoA
Step 2 of 3: methylcrotonoyl-CoA carboxylase (EC 6.4.1.4). Genes: ST47_g2734 (A0A163J1I8)
  3-methylbut-2-enoyl-CoA + hydrogencarbonate + ATP = 3-methyl-(2E)-glutaconyl-CoA + ADP + phosphate + H(+) [RHEA:13589]

Not placed at a step:
Member: propionyl-CoA carboxylase (EC 6.4.1.3). Genes: ST47_g8198 (A0A162ZK71)
  propanoyl-CoA + hydrogencarbonate + ATP = (S)-methylmalonyl-CoA + ADP + phosphate + H(+) [RHEA:23720]
  butanoyl-CoA + hydrogencarbonate + ATP = (2S)-ethylmalonyl-CoA + ADP + phosphate + H(+) [RHEA:59520]

Pathway: L-leucine degradation (amino-acid degradation) in Ascochyta rabiei.
